Organism: Chlamydomonas reinhardtii
Source: MapMan bin assignment (MapMan 3, JGI v5.5)

Genes assigned to this bin (1):
- CHLRE_10g417700v5 (ribosomal protein L3)

MapMan bin: protein > synthesis > ribosomal protein > eukaryotic > 60S subunit > L3
Identifier: 29.2.1.2.2.3
Parent bin: protein > synthesis > ribosomal protein > eukaryotic > 60S subunit
